One subsystem of EMBL GEMs Virgibacillus proomii V P, a genome-scale metabolic model of Virgibacillus proomii V P: 18 reactions and 20 genes.
The model file names no subsystems; reactions are grouped by the subsystem or pathway that their identifiers have in BiGG, VMH, KEGG or MetaCyc, so a group may be only a fragment of its pathway.

reaction | equation | compartment | EC | gene rule | PMID
Aspartate carbamoyltransferase | L-Aspartate + Carbamoyl phosphate => N-Carbamoyl-L-aspartate + H+ + Phosphate | cytosol | 2.1.3.2 | WP_077320348.1 | -
Dihydroorotase | (S)-Dihydroorotate + H2O <=> N-Carbamoyl-L-aspartate + H+ | cytosol | 3.5.2.3 | WP_077320349.1 | -
CTP synthase (glutamine) | ATP + L-Glutamine + H2O + UTP => ADP + CTP + L-Glutamate + 2 H+ + Phosphate | cytosol | 6.3.4.2 | WP_077318536.1 | -
Dihydoorotic acid dehydrogenase  irreversible | (S)-Dihydroorotate + O2 => Hydrogen peroxide + Orotate | cytosol | 1.3.99.11 | WP_077320352.1 and WP_077320353.1 | -
Orotate phosphoribosyltransferase | Orotidine 5'-phosphate + Diphosphate <=> Orotate + 5-Phospho-alpha-D-ribose 1-diphosphate | cytosol | 2.4.2.10 | WP_077320355.1 | -
Glutamine phosphoribosyldiphosphate amidotransferase | L-Glutamine + H2O + 5-Phospho-alpha-D-ribose 1-diphosphate => L-Glutamate + Diphosphate + 5-Phospho-beta-D-ribosylamine | cytosol | 2.4.2.14 | WP_077318217.1 | -
Phosphoribosylglycinamide synthase | ATP + Glycine + 5-Phospho-beta-D-ribosylamine <=> ADP + N1-(5-Phospho-D-ribosyl)glycinamide + H+ + Phosphate | cytosol | 6.3.4.13 | WP_077318214.1 | -
Phosphoribosylglycinamide formyltransferase | 10-Formyltetrahydrofolate + N1-(5-Phospho-D-ribosyl)glycinamide <=> N2-Formyl-N1-(5-phospho-D-ribosyl)glycinamide + H+ + 5,6,7,8-Tetrahydrofolate | cytosol | 2.1.2.2 | - | -
Phosphoribosylaminoimidazolecarboxamide formyltransferase | 10-Formyltetrahydrofolate + 5-Amino-1-(5-Phospho-D-ribosyl)imidazole-4-carboxamide <=> 5-Formamido-1-(5-phospho-D-ribosyl)imidazole-4-carboxamide + 5,6,7,8-Tetrahydrofolate | cytosol | 2.1.2.3 | WP_077318215.1 | -
Orotidine-5'-phosphate decarboxylase | H+ + Orotidine 5'-phosphate => CO2 + UMP | cytosol | 4.1.1.23 | WP_077320354.1 | -
Phosphoribosylaminoimidazolesuccinocarboxamide synthase | 5-amino-1-(5-phospho-D-ribosyl)imidazole-4-carboxylate + L-Aspartate + ATP => (S)-2-[5-Amino-1-(5-phospho-D-ribosyl)imidazole-4-carboxamido]succinate + ADP + H+ + Phosphate | cytosol | 6.3.2.6 | WP_077318221.1 | -
Adenylosuccinate lyase | (S)-2-[5-Amino-1-(5-phospho-D-ribosyl)imidazole-4-carboxamido]succinate <=> 5-Amino-1-(5-Phospho-D-ribosyl)imidazole-4-carboxamide + Fumarate | cytosol | 4.3.2.2 | WP_077318222.1 or WP_077318579.1 | -
Adenylsuccinate lyase | N6-(1,2-Dicarboxyethyl)-AMP <=> AMP + Fumarate | cytosol | 4.3.2.2 | WP_077318222.1 or WP_077318579.1 | -
Adenylosuccinate synthase | L-Aspartate + GTP + IMP => N6-(1,2-Dicarboxyethyl)-AMP + GDP + 2 H+ + Phosphate | cytosol | 6.3.4.4 | WP_077318847.1 | -
Guanylate kinase  GMPdATP | DATP + GMP <=> DADP + GDP | cytosol | 2.7.4.8 | WP_077320363.1 | -
GMP reductase | GMP + 2 H+ + NADPH => IMP + NADP+ + Ammonium | cytosol | 1.7.1.7 | WP_077318824.1 | -
IMP dehydrogenase | H2O + IMP + NAD+ => H+ + NADH + Xanthosine 5'-phosphate | cytosol | 1.1.1.205 | WP_077318881.1 or WP_077320089.1 or WP_077321353.1 | -
GMP synthase | ATP + L-Glutamine + H2O + Xanthosine 5'-phosphate => AMP + L-Glutamate + GMP + 2 H+ + Diphosphate | cytosol | 6.3.5.2 | WP_077318292.1 | -

Genes: WP_077318222.1, WP_077318579.1, WP_077318847.1, WP_077318215.1, WP_077320348.1, WP_077318536.1, WP_077320352.1, WP_077320353.1, WP_077320349.1, WP_077320363.1, WP_077318217.1, WP_077318824.1, WP_077318292.1, WP_077318881.1, WP_077320089.1, WP_077321353.1, WP_077320354.1, WP_077320355.1, WP_077318214.1, WP_077318221.1

Subsystem: Purine and Pyrimidine Biosynthesis